A KEGG organism pathway
Organism: Marinobacter salinisoli (Prokaryotes > Bacteria > other Gammaproteobacteria > Marinobacter)
The steps and any description are KEGG's general ones. This genome's genes are matched to them by orthology.

## Reactions
Succinate + Quinone => Fumarate + Hydroquinone. Quinone + Succinate <=> Hydroquinone + Fumarate (R02164, EC 1.3.5.1). Catalysed by succinate dehydrogenase flavoprotein subunit: LPB19_12745; succinate dehydrogenase iron-sulfur subunit: LPB19_12740; succinate dehydrogenase cytochrome b subunit: sdhC (LPB19_12755); succinate dehydrogenase membrane anchor subunit: sdhD (LPB19_12750).

## Other genes on the map
LPB19_04430: NAD(P)/FAD-dependent oxidoreductase [K03885; EC 1.6.5.9]
petA (LPB19_07145): ubiquinol-cytochrome c reductase iron-sulfur subunit [K00411; EC 7.1.1.8]
LPB19_13490: hypothetical protein [K00411; EC 7.1.1.8]
LPB19_07150: cytochrome bc complex cytochrome b subunit [K00412]
LPB19_07155: cytochrome c1 [K00413]
LPB19_04195: heme o synthase [K02257; EC 2.5.1.141]
LPB19_04170: cytochrome c oxidase subunit 3 [K02276; EC 7.1.1.9]
ctaD (LPB19_04160): cytochrome c oxidase subunit I [K02274; EC 7.1.1.9]
coxB (LPB19_04155): cytochrome c oxidase subunit II [K02275; EC 7.1.1.9]
LPB19_16890: cytochrome c [K02275; EC 7.1.1.9]
LPB19_04165: cytochrome c oxidase assembly protein [K02258]
LPB19_04190: COX15/CtaA family protein [K02259; EC 1.17.99.9]
ccoN (LPB19_10155): cytochrome-c oxidase, cbb3-type subunit I [K00404; EC 7.1.1.9]
ccoO (LPB19_10150): cytochrome-c oxidase, cbb3-type subunit II [K00405]
LPB19_10145: cbb3-type cytochrome c oxidase subunit 3 [K00407]
ccoP (LPB19_10140): cytochrome-c oxidase, cbb3-type subunit III [K00406]
LPB19_03780: F0F1 ATP synthase subunit alpha [K02111; EC 7.1.2.2, 7.2.2.1]
atpD (LPB19_03770): F0F1 ATP synthase subunit beta [K02112; EC 7.1.2.2, 7.2.2.1]
atpG (LPB19_03775): F0F1 ATP synthase subunit gamma [K02115]
LPB19_03785: F0F1 ATP synthase subunit delta [K02113]
LPB19_03765: F0F1 ATP synthase subunit epsilon [K02114]
atpB (LPB19_03800): F0F1 ATP synthase subunit A [K02108]
LPB19_03790: F0F1 ATP synthase subunit B [K02109]
atpE (LPB19_03795): F0F1 ATP synthase subunit C [K02110]
ppa (LPB19_01690): inorganic diphosphatase [K01507; EC 3.6.1.1]
ppk1 (LPB19_02260): polyphosphate kinase 1 [K00937; EC 2.7.4.1]

The pathway described above: Oxidative phosphorylation - Marinobacter salinisoli
KEGG pathway msan00190
Class: Metabolism > Energy metabolism

## Modules complete in this genome
Cytochrome c oxidase, cbb3-type (M00156)
Succinate dehydrogenase, prokaryotes (M00149)
Cytochrome bc1 complex respiratory unit (M00151)
Cytochrome c oxidase, prokaryotes (M00155)
F-type ATPase, prokaryotes and chloroplasts (M00157)
